Urm1
Organism: Mus musculus (translated from human by orthology)
Identifier: Q9D2P4
Protein name: Ubiquitin-related modifier 1

Regulation collected from pathway and interaction resources:
- Cdk11b (Cyclin-dependent kinase 11B) acts on Urm1 [HPRD, PhosphoPoint, SPIKE; PMID 16169070, 17145710]
- Esr1 (Estrogen receptor) regulates transcription of Urm1 [HTRIdb; PMID 18414489]
- Binding partners, no direction known: Ascc2 [HPRD, SPIKE; PMID 16169070, 17145710]; Ctu1 [DIP, HINT, IntAct; PMID 19017811, 21209336]; Tbl3 [HPRD, SPIKE; PMID 16169070, 17145710]